L-kynurenine degradation in Aspergillus mulundensis

Class: Amino-acid degradation. Proteins placed by automatic annotation (unreviewed entries).

Sub-pathway: L-alanine and anthranilate from L-kynurenine
Step 1 of 1: kynureninase (EC 3.7.1.3). Genes: BNA5 (DSM5745_04782, A0A3D8S4L7)
  L-kynurenine + H2O = anthranilate + L-alanine + H(+) [RHEA:16813]
  3-hydroxy-L-kynurenine + H2O = 3-hydroxyanthranilate + L-alanine + H(+) [RHEA:25143]
Step 1 of 1: kynureninase (EC 3.7.1.3). Genes: BNA5 (DSM5745_02503, A0A3D8SY77)
  3-hydroxy-L-kynurenine + H2O = 3-hydroxyanthranilate + L-alanine + H(+) [RHEA:25143]
  L-kynurenine + H2O = anthranilate + L-alanine + H(+) [RHEA:16813]
